Organism: Xaviernesmea oryzae. Proteins placed by automatic annotation (unreviewed entries).

Sub-pathway: AMP from IMP
Step 1 of 2: adenylosuccinate synthase (EC 6.3.4.4). Genes: purA (BJF93_03510, A0A1Q9AZJ4)
  IMP + L-aspartate + GTP = N(6)-(1,2-dicarboxyethyl)-AMP + GDP + phosphate + 2 H(+) [RHEA:15753]
Step 2 of 2: adenylosuccinate lyase (EC 4.3.2.2). Genes: BJF93_00040 (A0A1Q9B071)
  N(6)-(1,2-dicarboxyethyl)-AMP = fumarate + AMP [RHEA:16853]
  (2S)-2-[5-amino-1-(5-phospho-beta-D-ribosyl)imidazole-4-carboxamido]succinate = 5-amino-1-(5-phospho-beta-D-ribosyl)imidazole-4-carboxamide + fumarate [RHEA:23920]

Pathway: AMP biosynthesis via de novo pathway (purine metabolism) in Xaviernesmea oryzae.
